Fatty acid beta-oxidation in Compostimonas suwonensis

Class: Lipid metabolism. Proteins placed by automatic annotation (unreviewed entries).

Member: 3-hydroxyacyl-CoA dehydrogenase (EC 1.1.1.35). Genes: CLV54_3236 (A0A2M9BBN4)
  a (3S)-3-hydroxyacyl-CoA + NAD(+) = a 3-oxoacyl-CoA + NADH + H(+) [RHEA:22432]
